Organism: Flavobacterium xanthum. Proteins placed by automatic annotation (unreviewed entries).

Sub-pathway: 3-deoxy-D-manno-octulosonate from D-ribulose 5-phosphate
Step 2 of 3: 3-deoxy-8-phosphooctulonate synthase (EC 2.5.1.55). Genes: SAMN05443669_101371 (A0A1M7DCC0)
  D-arabinose 5-phosphate + phosphoenolpyruvate + H2O = 3-deoxy-alpha-D-manno-2-octulosonate-8-phosphate + phosphate [RHEA:14053]

Pathway: 3-deoxy-D-manno-octulosonate biosynthesis (carbohydrate biosynthesis) in Flavobacterium xanthum.
